Molybdopterin biosynthesis in Polaribacter gangjinensis

Class: Cofactor biosynthesis. Proteins placed by automatic annotation (unreviewed entries).

Member: molybdopterin molybdotransferase (EC 2.10.1.1). Genes: BTO13_08885 (A0A2S7WCN4)
  adenylyl-molybdopterin + molybdate = Mo-molybdopterin + AMP + H(+) [RHEA:35047]
Member: GTP 3',8-cyclase (EC 4.1.99.22). Genes: BTO13_08890 (A0A2S7WCJ8)
  GTP + AH2 + S-adenosyl-L-methionine = (8S)-3',8-cyclo-7,8-dihydroguanosine 5'-triphosphate + 5'-deoxyadenosine + L-methionine + A + H(+) [RHEA:49576]
Member: cyclic pyranopterin monophosphate synthase (EC 4.6.1.17). Genes: BTO13_08880 (A0A2S7WD61)
  (8S)-3',8-cyclo-7,8-dihydroguanosine 5'-triphosphate = cyclic pyranopterin phosphate + diphosphate [RHEA:49580]
Other members. Genes: BTO13_07740 (A0A2S7WBY3)
